A KEGG organism pathway
Organism: Rickettsia conorii (Prokaryotes > Bacteria > Alphaproteobacteria > Rickettsia)
Derived from the reference map by orthology, which does not show that the pathway is active here.

Reactions:
  Thiamin diphosphate => Thiamin triphosphate. Thiamin diphosphate + ADP <=> Thiamin triphosphate + AMP (R11319, EC 2.7.4.3). Catalysed by adenylate kinase: adk (RC0985).
  [Enzyme]-cysteine + L-Cysteine => [Enzyme]-S-sulfanylcysteine. [Enzyme]-cysteine + L-Cysteine <=> [Enzyme]-S-sulfanylcysteine + L-Alanine (R07460, EC 2.8.1.7). Catalysed by cysteine desulfurase: spl1 (RC0730), spl1 (RC0731).

This pathway is Thiamine metabolism - Rickettsia conorii.
KEGG pathway rco00730
Class: Metabolism > Metabolism of cofactors and vitamins
